# D-Amino acid metabolism - Clostridium perfringens ATCC 13124
KEGG pathway cpf00470
Organism: Clostridium perfringens ATCC 13124 (Prokaryotes > Bacteria > Clostridia > Clostridium)
Genes are placed on KEGG's reference pathway by orthology. The organism may not use every step.
Class: Metabolism > Metabolism of other amino acids

Reactions:
L-Alanine <=> D-Alanine (R00401, EC 5.1.1.1). Catalysed by alanine racemase: alr (CPF_0861), CPF_1317.
D-Alanine => D-Alanyl-D-alanine. ATP + 2 D-Alanine <=> ADP + Orthophosphate + D-Alanyl-D-alanine (R01150, EC 6.3.2.4). Catalysed by D-alanine-D-alanine ligase: ddl (CPF_0816), ddl (CPF_1522).
D-Glutamine => D-Glutamate. D-Glutamine + H2O <=> D-Glutamate + Ammonia (R01579, EC 3.5.1.2). Catalysed by glutaminase: CPF_0571, CPF_2251.
D-Glutamate => UDP-N-acetylmuramoyl-L-alanyl-D-glutamate. ATP + UDP-N-acetylmuramoyl-L-alanine + D-Glutamate <=> ADP + Orthophosphate + UDP-N-acetylmuramoyl-L-alanyl-D-glutamate (R02783, EC 6.3.2.9). Catalysed by UDP-N-acetylmuramoylalanine--D-glutamate ligase: murD (CPF_2774).
L-Glutamate <=> D-Glutamate (R00260, EC 5.1.1.3). Catalysed by glutamate racemase: murI (CPF_2893).
LL-2,6-Diaminoheptanedioate <=> meso-2,6-Diaminoheptanedioate (R02735, EC 5.1.1.7). Catalysed by diaminopimelate epimerase: dapF (CPF_2100).
meso-2,6-Diaminoheptanedioate => L-Lysine. meso-2,6-Diaminoheptanedioate <=> L-Lysine + CO2 (R00451, EC 4.1.1.20). Catalysed by diaminopimelate decarboxylase: lysA (CPF_0576).
